One subsystem of Gut microbiome atlas model msp_0873, a genome-scale metabolic model of Olsenella sp. Marseille-P2300 (metagenomic species pangenome msp_0873): 17 reactions.
The model file names no subsystems; reactions are grouped by the subsystem or pathway that their identifiers have in BiGG, VMH, KEGG or MetaCyc, so a group may be only a fragment of its pathway.

1. ATP:L-aspartate 4-phosphotransferase, EC 2.7.2.4
   ATP + L-Aspartate + H+ <=> ADP + 4-Phospho-L-aspartate  (cytosol)

2. L-Aspartate-4-semialdehyde:NADP+ oxidoreductase (phosphorylating), EC 1.2.1.11
   NADP + Phosphate + L-Aspartate4-semialdehyde <=> NADPH + 4-Phospho-L-aspartate  (cytosol)

3. L-O-Phosphoserine phosphohydrolase, EC 3.1.3.3
   H2O + phosphoserine => Phosphate + L-Serine + H+  (cytosol)

4. L-serine ammonia-lyase, EC 4.2.1.13, 4.3.1.15, 4.3.1.17, 4.3.1.19
   L-Serine => NH3 + Pyruvate  (cytosol)

5. 5,10-Methylenetetrahydrofolate:glycine hydroxymethyltransferase, EC 2.1.2.1
   H2O + Glycine + 5-10-Methylenetetrahydrofolate <=> L-Serine + Tetrahydrofolate  (cytosol)

6. L-Serine hydro-lyase (adding indoleglycerol-phosphate), EC 4.2.1.20
   L-Serine + Indoleglycerol phosphate => H2O + L-Tryptophan + Glyceraldehyde3-phosphate  (cytosol)

7. L-Serine hydro-lyase (adding homocysteine), EC 4.2.1.22
   L-Serine + H2S => H2O + L-Cysteine  (cytosol)

8. S-aminomethyldihydrolipoylprotein:(6S)-tetrahydrofolate, EC 2.1.2.10
   Tetrahydrofolate + S-Aminomethyldihydrolipoylprotein <=> NH3 + 5-10-Methylenetetrahydrofolate + Dihydrolipolprotein  (cytosol)

9. D-Glycerate:NADP+ 2-oxidoreductase, EC 1.1.1.26, 1.1.1.29, 1.1.1.81
   NADH + H+ + Hydroxypyruvate => NAD + Glycerate  (cytosol)

10. D-Glycerate:NADP+ 2-oxidoreductase, EC 1.1.1.79, 1.1.1.81
   NADPH + H+ + Hydroxypyruvate => NADP + Glycerate  (cytosol)

11. ATP:L-homoserine O-phosphotransferase, EC 2.7.1.39
   ATP + L-Homoserine => ADP + O-Phospho-L-homoserine  (cytosol)

12. O-Phospho-L-homoserine phospho-lyase (adding water), EC 4.2.3.1, 4.2.99.2
   H2O + O-Phospho-L-homoserine => Phosphate + H+ + L-Threonine  (cytosol)

13. L-threonine ammonia-lyase, EC 4.3.1.19
   L-Threonine => NH3 + 2-Oxobutyrate  (cytosol)

14. 3-Phospho-D-glycerate:NAD+ 2-oxidoreductase, EC 1.1.1.95
   NADH + H+ + 3-Phosphonooxypyruvate => NAD + 3-Phosphoglycerate  (cytosol)

15. 3-Phosphoserine:2-oxoglutarate aminotransferase, EC 2.6.1.52
   2-Oxoglutarate + phosphoserine <=> L-Glutamate + 3-Phosphonooxypyruvate  (cytosol)

16. L-2,4-diaminobutyrate:2-oxoglutarate 4-aminotransferase, EC 2.6.1.76
   L-Glutamate + L-Aspartate4-semialdehyde <=> 2-Oxoglutarate + L-2,4-Diaminobutyrate  (cytosol)

17. L-2,4-diaminobutanoate carboxy-lyase, EC 4.1.1.86
   H+ + L-2,4-Diaminobutyrate => CO2 + 1,3-Propanediamine  (cytosol)

Subsystem: Glycine, serine and threonine metabolism